Tartrate degradation in Bradyrhizobium betae

Class: Carbohydrate acid metabolism. Proteins placed by automatic annotation (unreviewed entries).

Sub-pathway: 2-hydroxy-3-oxosuccinate from L-tartrate
Step 1 of 1: tartrate decarboxylase (EC 4.1.1.73); D-malate dehydrogenase (decarboxylating) (EC 1.1.1.83); tartrate dehydrogenase (EC 1.1.1.93). Genes: B5V03_08130 (A0A4Q1VCG7)
  (2R,3R)-tartrate + H(+) = (R)-glycerate + CO2 [RHEA:13317]
  (R)-malate + NAD(+) = pyruvate + CO2 + NADH [RHEA:18365]
  (2R,3R)-tartrate + NAD(+) = 2-hydroxy-3-oxosuccinate + NADH + H(+) [RHEA:15209]
  tartrate + NAD(+) = 2-hydroxy-3-oxosuccinate + NADH + H(+) [RHEA:18853]
  (2R,3S)-tartrate + NAD(+) = 2-hydroxy-3-oxosuccinate + NADH + H(+) [RHEA:16457]
Step 1 of 1: tartrate dehydrogenase (EC 1.1.1.93); tartrate decarboxylase (EC 4.1.1.73); D-malate dehydrogenase (decarboxylating) (EC 1.1.1.83). Genes: B5V03_22200 (A0A4Q1UYT6)
  tartrate + NAD(+) = 2-hydroxy-3-oxosuccinate + NADH + H(+) [RHEA:18853]
  (2R,3S)-tartrate + NAD(+) = 2-hydroxy-3-oxosuccinate + NADH + H(+) [RHEA:16457]
  (2R,3R)-tartrate + H(+) = (R)-glycerate + CO2 [RHEA:13317]
  (2R,3R)-tartrate + NAD(+) = 2-hydroxy-3-oxosuccinate + NADH + H(+) [RHEA:15209]
  (R)-malate + NAD(+) = pyruvate + CO2 + NADH [RHEA:18365]
